A KEGG organism pathway
Organism: Ectopseudomonas oleovorans (Prokaryotes > Bacteria > other Gammaproteobacteria > Ectopseudomonas)
Genes are placed on KEGG's reference pathway by orthology. The organism may not use every step.

Reaction sequence 1
(1) L-Aspartate => 4-Phospho-L-aspartate. ATP + L-Aspartate <=> ADP + 4-Phospho-L-aspartate (R00480, EC 2.7.2.4). Catalysed by aspartate kinase: BN5_1499.
(2) 4-Phospho-L-aspartate => L-Aspartate 4-semialdehyde. L-Aspartate 4-semialdehyde + Orthophosphate + NADP+ <=> 4-Phospho-L-aspartate + NADPH + H+ (R02291, EC 1.2.1.11). Catalysed by aspartate-semialdehyde dehydrogenase: asd3 (BN5_2385).
(3) L-Aspartate 4-semialdehyde => (2S,4S)-4-Hydroxy-2,3,4,5-tetrahydrodipicolinate. L-Aspartate 4-semialdehyde + Pyruvate <=> (2S,4S)-4-Hydroxy-2,3,4,5-tetrahydrodipicolinate + H2O (R10147, EC 4.3.3.7). Catalysed by 4-hydroxy-tetrahydrodipicolinate synthase: dapA3 (BN5_2718), dapA1 (BN5_1907).
(4) (2S,4S)-4-Hydroxy-2,3,4,5-tetrahydrodipicolinate => 2,3,4,5-Tetrahydrodipicolinate. 2,3,4,5-Tetrahydrodipicolinate + NAD+ + H2O <=> (2S,4S)-4-Hydroxy-2,3,4,5-tetrahydrodipicolinate + NADH + H+ (R04198, EC 1.17.1.8). Catalysed by 4-hydroxy-tetrahydrodipicolinate reductase: dapB (BN5_0912). Alternatively: 2,3,4,5-Tetrahydrodipicolinate + NADP+ + H2O <=> (2S,4S)-4-Hydroxy-2,3,4,5-tetrahydrodipicolinate + NADPH + H+ (R04199, EC 1.17.1.8). Catalysed by 4-hydroxy-tetrahydrodipicolinate reductase: dapB.
(5) 2,3,4,5-Tetrahydrodipicolinate => N-Succinyl-2-L-amino-6-oxoheptanedioate. Succinyl-CoA + 2,3,4,5-Tetrahydrodipicolinate + H2O <=> CoA + N-Succinyl-2-L-amino-6-oxoheptanedioate (R04365, EC 2.3.1.117). Catalysed by 2,3,4,5-tetrahydropyridine-2,6-dicarboxylate N-succinyltransferase: dapD (BN5_2839).
(6) N-Succinyl-2-L-amino-6-oxoheptanedioate <=> N-Succinyl-LL-2,6-diaminoheptanedioate. N-Succinyl-LL-2,6-diaminoheptanedioate + 2-Oxoglutarate <=> N-Succinyl-2-L-amino-6-oxoheptanedioate + L-Glutamate (R04475, EC 2.6.1.17). Catalysed by N-succinyldiaminopimelate aminotransferase: dapC (BN5_2837).
(7) N-Succinyl-LL-2,6-diaminoheptanedioate => LL-2,6-Diaminoheptanedioate. N-Succinyl-LL-2,6-diaminoheptanedioate + H2O <=> Succinate + LL-2,6-Diaminoheptanedioate (R02734, EC 3.5.1.18). Catalysed by succinyl-diaminopimelate desuccinylase: dapE (BN5_2845).
(8) LL-2,6-Diaminoheptanedioate <=> meso-2,6-Diaminoheptanedioate (R02735, EC 5.1.1.7). Catalysed by diaminopimelate epimerase: dapF (BN5_0187).
(9) meso-2,6-Diaminoheptanedioate => L-Lysine. meso-2,6-Diaminoheptanedioate <=> L-Lysine + CO2 (R00451, EC 4.1.1.20). Catalysed by diaminopimelate decarboxylase: lysA (BN5_0188).

Further reactions
2-Oxoadipate <=> L-2-Aminoadipate. L-2-Aminoadipate + 2-Oxoglutarate <=> 2-Oxoadipate + L-Glutamate (R01939, EC 2.6.1.39). Catalysed by 2-aminoadipate transaminase: BN5_2413.
meso-2,6-Diaminoheptanedioate => UDP-N-acetylmuramoyl-L-alanyl-gamma-D-glutamyl-meso-2,6-diaminopimelate. ATP + UDP-N-acetylmuramoyl-L-alanyl-D-glutamate + meso-2,6-Diaminoheptanedioate <=> ADP + Orthophosphate + UDP-N-acetylmuramoyl-L-alanyl-gamma-D-glutamyl-meso-2,6-diaminopimelate (R02788, EC 6.3.2.13). Catalysed by UDP-N-acetylmuramoyl-L-alanyl-D-glutamate--2,6-diaminopimelate ligase: murE (BN5_3467).
UDP-N-acetylmuramoyl-L-alanyl-gamma-D-glutamyl-meso-2,6-diaminopimelate => UDP-N-acetylmuramoyl-L-alanyl-D-glutamyl-6-carboxy-L-lysyl-D-alanyl-D-alanine. ATP + UDP-N-acetylmuramoyl-L-alanyl-gamma-D-glutamyl-meso-2,6-diaminopimelate + D-Alanyl-D-alanine <=> ADP + Orthophosphate + UDP-N-acetylmuramoyl-L-alanyl-D-glutamyl-6-carboxy-L-lysyl-D-alanyl-D-alanine (R04617, EC 6.3.2.10). Catalysed by UDP-N-acetylmuramoyl-tripeptide--D-alanyl-D-alanine ligase: BN5_3466.
L-Homoserine <=> L-Aspartate 4-semialdehyde. L-Homoserine + NAD+ <=> L-Aspartate 4-semialdehyde + NADH + H+ (R01773, EC 1.1.1.3). Catalysed by homoserine dehydrogenase: BN5_1080.
L-Homoserine <=> L-Aspartate 4-semialdehyde. L-Homoserine + NADP+ <=> L-Aspartate 4-semialdehyde + NADPH + H+ (R01775, EC 1.1.1.3). Catalysed by homoserine dehydrogenase: BN5_1080.

Compounds on the reference map, across all species
Acetyl-CoA; 2-Oxoglutarate; L-Lysine; L-Aspartate; L-Homoserine; 2-Oxoadipate; L-Aspartate 4-semialdehyde; N6-(L-1,3-Dicarboxypropyl)-L-lysine; LL-2,6-Diaminoheptanedioate; meso-2,6-Diaminoheptanedioate; L-2-Aminoadipate; (R)-2-Hydroxybutane-1,2,4-tricarboxylate; 4-Phospho-L-aspartate; L-2-Amino-6-oxoheptanedioate; 2,3,4,5-Tetrahydrodipicolinate; (Z)-But-1-ene-1,2,4-tricarboxylate; L-2-Aminoadipate 6-semialdehyde; N6-Acetyl-LL-2,6-diaminoheptanedioate; N-Succinyl-LL-2,6-diaminoheptanedioate; N-Succinyl-2-L-amino-6-oxoheptanedioate; UDP-N-acetylmuramoyl-L-alanyl-gamma-D-glutamyl-meso-2,6-diaminopimelate; UDP-N-acetylmuramoyl-L-alanyl-D-glutamyl-6-carboxy-L-lysyl-D-alanyl-D-alanine; alpha-Aminoadipoyl-S-acyl enzyme; N-Acetyl-L-2-amino-6-oxopimelate; L-2-Aminoadipate adenylate; Homoisocitrate; L-Pyrrolysine; LysW-gamma-L-alpha-aminoadipate; LysW-gamma-L-alpha-aminoadipyl 6-phosphate; LysW-gamma-L-alpha-aminoadipate 6-semialdehyde; LysW-gamma-L-lysine; (2S,4S)-4-Hydroxy-2,3,4,5-tetrahydrodipicolinate; (2R,3R)-3-Methylornithine; (2R,3R)-3-Methylornithinyl-N6-lysine; (2R,3R)-3-Methylglutamyl-5-semialdehyde-N6-lysine

Name of this pathway: Lysine biosynthesis - Ectopseudomonas oleovorans
KEGG pathway ppse00300
Class: Metabolism > Amino acid metabolism

Modules complete in this genome
Lysine biosynthesis, succinyl-DAP pathway, aspartate => lysine (M00016)

Related pathways
Glycolysis / Gluconeogenesis; Citrate cycle (TCA cycle); Alanine, aspartate and glutamate metabolism; Glycine, serine and threonine metabolism; Lysine degradation; Peptidoglycan biosynthesis; Pyruvate metabolism
